IMP biosynthesis via salvage pathway in Vibrio nereis

Class: Purine metabolism. Proteins placed by automatic annotation (unreviewed entries).

Sub-pathway: IMP from hypoxanthine
Step 1 of 1: hypoxanthine phosphoribosyltransferase (EC 2.4.2.8). Genes: AKJ17_02350 (A0A0M0HSK7)
  GMP + diphosphate = guanine + 5-phospho-alpha-D-ribose 1-diphosphate [RHEA:25424]
  IMP + diphosphate = hypoxanthine + 5-phospho-alpha-D-ribose 1-diphosphate [RHEA:17973]

Sub-pathway: IMP from inosine
Step 1 of 1: inosine kinase (EC 2.7.1.73). Genes: gsk (AKJ17_05285, A0A0M0HQK3), gsk (AKJ17_00960, A0A0M0HTJ9)
  inosine + ATP = IMP + ADP + H(+) [RHEA:21140]
  guanosine + ATP = GMP + ADP + H(+) [RHEA:27710]
